One subsystem of EMBL GEMs Mycobacterium gordonae DSM 44160, a genome-scale metabolic model of Mycobacterium gordonae DSM 44160: 4 reactions and 7 genes.
The model file names no subsystems; reactions are grouped by the subsystem or pathway that their identifiers have in BiGG, VMH, KEGG or MetaCyc, so a group may be only a fragment of its pathway.

- 2-Oxoglutarate + CoA + H+ + Oxidized ferredoxin => CO2 + Succinyl-CoA + Reduced ferredoxin in the cytosol. 2-oxoglutarate synthase (rev) (EC 1.2.7.3), no gene assigned.
- ATP + Bicarbonate + Pyruvate => ADP + H+ + Oxaloacetate + Phosphate in the cytosol. Pyruvate carboxylase (EC 6.4.1.1), encoded by WP_065134415.1 or WP_065134754.1 or WP_065135748.1 or WP_069435437.1.
- NAD+ + Dihydrolipoamide => H+ + NADH + Lipoamide in the cytosol. Pyruvate dehydrogenase (dihydrolipoamide dehydrogenase) reversible (EC 1.8.1.4), encoded by WP_069433286.1 or (WP_065135171.1 and WP_065136195.1).
- 2-Oxoglutarate + H+ + Lipoamide <=> CO2 + S Succinyldihydrolipoamide in the cytosol. Oxoglutarate dehydrogenase (lipoamide) (EC 1.2.4.2), no gene assigned.

Genes: WP_065134415.1, WP_065134754.1, WP_065135748.1, WP_069435437.1, WP_069433286.1, WP_065135171.1, WP_065136195.1

Subsystem: TCA cycle